Organism: Mus musculus (translated from human by orthology)

Regulation collected from pathway and interaction resources:
- Atm (Serine-protein kinase ATM) acts on [this gene product] [SPIKE; PMID 17525332]
- Atr acts on [this gene product] [SPIKE; PMID 18077418]
- Signalling regulators without a cited paper, each activates [this gene product]: Ccnt1, Ccnt2, Cdk9, Ercc2, Gtf2h1, Gtf2h3, Gtf2h4 [Wang]
- Ar (Androgen receptor) regulates transcription of [this gene product] [HTRIdb; PMID 20610535]
- Foxp3 (Forkhead box protein P3) regulates transcription of [this gene product] [HTRIdb; PMID 20554955]
- Binding partners, no direction known: Ar [CancerCellMap, Cui2007, HPRD, NetPath, SPIKE, Wang; PMID 9238003, 16713569]; Arnt [HPRD, SPIKE; PMID 8794892]; Atf4 [HPRD, SPIKE; PMID 9295363, 16189514]; Creb1 [HPRD, SPIKE; PMID 8628277, 16189514]; Fos [HPRD, SPIKE; PMID 8628277, 16189514]; Gtf2b [HINT, HPRD, SPIKE; PMID 16878124, 27193682, 31110295, 33707221, 33795473, 33902107, 33958484, 36201575, 36424526, 37148879, 38127763, 38604172, 8662660]; Gtf2e1 [HINT, HPRD; PMID 11113176, 25492609, 33707221, 38604172, 7926747]; Gtf2e2 [HINT, HPRD; PMID 11113176, 27193682, 31110295, 33707221, 33795473, 33902107, 33958484, 36201575, 37148879, 38127763, 38604172, 9677423]; [this gene product] [HINT, HPRD; PMID 10523626, 11183778]; Hes1 [Cui2007, Wang]; Hes6 [Cui2007, Wang]; Htatsf1 [HPRD, SPIKE; PMID 10454543, 16189514]; Msx2 [HPRD, SPIKE; PMID 9265625, 16189514]; Polr2b [HINT, Wang; PMID 27193682, 31110295, 33707221, 35271311]; Smad7 [Cui2007, Wang]; Tbp [HINT, HPRD, SPIKE; PMID 27193682, 31110295, 33707221, 33795473, 33902107, 33958484, 36201575, 36424526, 37148879, 38127763, 38604172, 8577725, 16713569]; Uri1 [HINT, HPRD, IntAct; PMID 12737519, 20195357]

Target: Gtf2f2
Identifier: Q8R0A0
Protein name: General transcription factor IIF subunit 2